tRNA modification in Kosmotoga olearia TBF 19.5.1

Genome GCF_000023325.1 (Thermotogota); 29 of 67 orthologous groups present.

- DusA, tRNA-dihydrouridine synthase (COG0042; EC 1.3.1.91): KOLE_RS10735 (WP_015869442.1, 314 aa)
  (1) 5,6-dihydrouridine(20) in tRNA + NADP(+) = uridine(20) in tRNA + NADPH + H(+). (2) 5,6-dihydrouridine(20) in tRNA + NAD(+) = uridine(20) in tRNA + NADH + H(+)
- MiaA, tRNA A37 N6-isopentenylltransferase MiaA (COG0324; EC 2.5.1.75): KOLE_RS01425 (WP_012744792.1, 308 aa)
  adenosine(37) in tRNA + dimethylallyl diphosphate = N(6)-dimethylallyladenosine(37) in tRNA + diphosphate
- MiaB, tRNA A37 methylthiotransferase MiaB (COG0621; EC 2.8.4.3): KOLE_RS01790 (WP_012744860.1, 425 aa), KOLE_RS07760 (WP_015868875.1, 440 aa), KOLE_RS07865 (WP_015868896.1, 433 aa)
  N(6)-dimethylallyladenosine(37) in tRNA + (sulfur carrier)-SH + AH2 + 2 S-adenosyl-L-methionine = 2-methylsulfanyl-N(6)-dimethylallyladenosine(37) in tRNA + (sulfur carrier)-H + 5'-deoxyadenosine + L-methionine + A + S-adenosyl-L-homocysteine + 2 H(+)
- TsaB, tRNA A37 threonylcarbamoyladenosine modification protein TsaB (COG1214): KOLE_RS06950 (WP_015868728.1, 223 aa)
- TsaC, tRNA A37 threonylcarbamoyladenosine synthetase subunit TsaC/SUA5/YrdC (COG0009; EC 2.7.7.87): KOLE_RS04765 (WP_015868315.1, 342 aa)
  L-threonine + hydrogencarbonate + ATP = L-threonylcarbamoyladenylate + diphosphate + H2O
- TsaD, tRNA A37 threonylcarbamoyltransferase TsaD (COG0533; EC 2.3.1.234): KOLE_RS01280 (WP_012744763.1, 330 aa)
  L-threonylcarbamoyladenylate + adenosine(37) in tRNA = N(6)-L-threonylcarbamoyladenosine(37) in tRNA + AMP + H(+)
- TsaE, tRNA A37 threonylcarbamoyladenosine biosynthesis protein TsaE (COG0802): KOLE_RS02720 (WP_012745039.1, 169 aa)
- TrmB, tRNA G46 N7-methylase TrmB (COG0220; EC 2.1.1.33): KOLE_RS00020 (WP_012744520.1, 314 aa)
  guanosine(46) in tRNA + S-adenosyl-L-methionine = N(7)-methylguanosine(46) in tRNA + S-adenosyl-L-homocysteine
- TrmD, tRNA G37 N-methylase TrmD (COG0336; EC 2.1.1.228): KOLE_RS07365 (WP_015868803.1, 248 aa)
  guanosine(37) in tRNA + S-adenosyl-L-methionine = N(1)-methylguanosine(37) in tRNA + S-adenosyl-L-homocysteine + H(+)
- MnmA, tRNA U34 2-thiouridine synthase MnmA/TrmU, contains the PP-loop ATPase domain (COG0482; EC 2.8.1.13): KOLE_RS00630 (WP_012744635.1, 359 aa)
  S-sulfanyl-L-cysteinyl-[protein] + uridine(34) in tRNA + AH2 + ATP = 2-thiouridine(34) in tRNA + L-cysteinyl-[protein] + A + AMP + diphosphate + H(+)
- MnmE, tRNA U34 5-carboxymethylaminomethyl modifying GTPase MnmE/TrmE (COG0486): KOLE_RS10895 (WP_015869474.1, 440 aa)
- MnmG, tRNA U34 5-carboxymethylaminomethyl modifying enzyme MnmG/GidA (COG0445): KOLE_RS06990 (WP_015868736.1, 634 aa)
- PcnB, tRNA nucleotidyltransferase/poly(A) polymerase (COG0617; EC 2.7.7.72): KOLE_RS08020 (WP_015868926.1, 866 aa)
  a tRNA precursor + 2 CTP + ATP = a tRNA with a 3' CCA end + 3 diphosphate
- QueA, S-adenosylmethionine:tRNA-ribosyltransferase-isomerase (queuine synthetase) (COG0809; EC 2.4.99.17): KOLE_RS01255 (WP_041288793.1, 338 aa)
  7-aminomethyl-7-carbaguanosine(34) in tRNA + S-adenosyl-L-methionine = epoxyqueuosine(34) in tRNA + adenine + L-methionine + 2 H(+)
- QueD, 6-pyruvoyl-tetrahydropterin synthase (COG0720; EC 4.1.2.50): KOLE_RS09830 (WP_015869270.1, 119 aa)
  7,8-dihydroneopterin 3'-triphosphate + H2O = 6-carboxy-5,6,7,8-tetrahydropterin + triphosphate + acetaldehyde + 2 H(+)
- Gcd14, tRNA A58 N-methylase Trm61 (COG2519; EC 2.1.1.220): KOLE_RS01980 (WP_012744898.1, 262 aa)
  adenosine(58) in tRNA + S-adenosyl-L-methionine = N(1)-methyladenosine(58) in tRNA + S-adenosyl-L-homocysteine + H(+)
- SpoU, tRNA G18 (ribose-2'-O)-methylase SpoU (COG0566; EC 2.1.1.34): KOLE_RS08085 (WP_237697523.1, 251 aa)
  guanosine(18) in tRNA + S-adenosyl-L-methionine = 2'-O-methylguanosine(18) in tRNA + S-adenosyl-L-homocysteine + H(+)
- RluF, tRNA(Tyr)-35 pseudouridylate synthase RluF (COG1187): KOLE_RS04375 (WP_272940774.1, 176 aa), KOLE_RS07450 (WP_015868819.1, 235 aa)
- Tgt, Queuine/archaeosine tRNA-ribosyltransferase (COG0343; EC 2.4.2.29): KOLE_RS08520 (WP_015869018.1, 377 aa)
  7-aminomethyl-7-carbaguanine + guanosine(34) in tRNA = 7-aminomethyl-7-carbaguanosine(34) in tRNA + guanine
- TilS, tRNA(Ile)-lysidine synthase TilS/MesJ or tRNA-C32 2-thiocytidine synthase TtcA (COG0037; EC 6.3.4.19;EC 2.8.1.-): KOLE_RS07900 (WP_015868902.1, 469 aa), KOLE_RS08705 (WP_015869052.1, 307 aa)
  cytidine(34) in tRNA(Ile2) + L-lysine + ATP = lysidine(34) in tRNA(Ile2) + AMP + diphosphate + H(+)
- TmcAL, tRNA(Met) C34-N4-acetylcytidine synthase TmcAL (COG1323; EC 6.3.4.-): KOLE_RS07780 (WP_015868879.1, 426 aa)
- Trm4, tRNA-C34 or C48 C5-methylase Trm4/Trm9 (COG0144; EC:2.1.1.229;EC 2.1.1.-): KOLE_RS09820 (WP_015869268.1, 336 aa)
  5-(carboxymethyl)uridine(34) in tRNA + S-adenosyl-L-methionine = 5-(2-methoxy-2-oxoethyl)uridine(34) in tRNA + S-adenosyl-L-homocysteine
- TrmA, tRNA/tmRNA/rRNA uracil-C5-methylase, TrmA/RlmC/RlmD family (COG2265; EC 2.1.1.35;EC 2.1.1.189;EC 2.1.1.190): KOLE_RS07215 (WP_015868774.1, 440 aa)
  uridine(54) in tRNA + S-adenosyl-L-methionine = 5-methyluridine(54) in tRNA + S-adenosyl-L-homocysteine + H(+); uridine(747) in 23S rRNA + S-adenosyl-L-methionine = 5-methyluridine(747) in 23S rRNA + S-adenosyl-L-homocysteine + H(+); uridine(1939) in 23S rRNA + S-adenosyl-L-methionine = 5-methyluridine(1939) in 23S rRNA + S-adenosyl-L-homocysteine + H(+)
- TrmFO, Folate-dependent tRNA-U54 methylase TrmFO/GidA (COG1206; EC 2.1.1.74): KOLE_RS00160 (WP_012744548.1, 437 aa)
  (1) uridine(54) in tRNA + (6R)-5,10-methylene-5,6,7,8-tetrahydrofolate + NADH + H(+) = 5-methyluridine(54) in tRNA + (6S)-5,6,7,8-tetrahydrofolate + NAD(+). (2) uridine(54) in tRNA + (6R)-5,10-methylene-5,6,7,8-tetrahydrofolate + NADPH + H(+) = 5-methyluridine(54) in tRNA + (6S)-5,6,7,8-tetrahydrofolate + NADP(+)
- TapT, tRNA-U47 aminocarboxypropyltransferase TapT (COG1187; EC:2.5.1.25): KOLE_RS04375 (WP_272940774.1, 176 aa), KOLE_RS07450 (WP_015868819.1, 235 aa)
  a uridine in tRNA + S-adenosyl-L-methionine = a 3-[(3S)-3-amino-3-carboxypropyl]uridine in tRNA + S-methyl-5'-thioadenosine + H(+)
- TrmN6, tRNA1(Val) A37 N6-methylase TrmN6 (COG4123; EC 2.1.1.223): KOLE_RS01420 (WP_012744791.1, 261 aa), KOLE_RS10300 (WP_237697529.1, 230 aa)
  adenosine(37) in tRNA1(Val) + S-adenosyl-L-methionine = N(6)-methyladenosine(37) in tRNA1(Val) + S-adenosyl-L-homocysteine + H(+)
- TruA, tRNA-U38,U39,U40 pseudouridine synthase TruA (COG0101; EC 5.4.99.12): KOLE_RS09680 (WP_015869240.1, 250 aa)
  uridine(38/39/40) in tRNA = pseudouridine(38/39/40) in tRNA
- TruB, tRNA-U55 pseudouridine synthase TruB (COG0130; EC 5.4.99.25): KOLE_RS10625 (WP_015869420.1, 309 aa)
  uridine(55) in tRNA = pseudouridine(55) in tRNA
- Tyw1, Wyosine [tRNA(Phe)-imidazoG37] synthetase (COG0731; EC 4.1.3.44): KOLE_RS05665 (WP_015868484.1, 319 aa)
  N(1)-methylguanosine(37) in tRNA(Phe) + pyruvate + S-adenosyl-L-methionine = 4-demethylwyosine(37) in tRNA(Phe) + 5'-deoxyadenosine + L-methionine + CO2 + H2O
Not found in this genome: MiaE (COG4445), TcdA (COG1179), Bud32 (COG3642), Pcc1 (COG2892), Trm11 (COG1041), MnmC (COG4121), QueC (COG0603), QueE (COG0602), QueFC (COG0780), QueG (COG1600), CCA1 (COG1746), Cgi121 (COG1617), Pus10 (COG1258), SEN2 (COG1676), SelU (COG2603), TadA (COG0590), Tan1 (COG1818), Thg1 (COG4021), TiaS (COG1571), TmcA (COG1444), Trl1 (COG5324), Trm5 (COG2520), Trm7 (COG0293), TrmJ (COG0565), Dcm (COG0270), CmoB (COG0500), CmoM (COG2227), TrmK (COG2384), TrmL (COG0219), TrmO (COG1720), TrmR (COG4122), TrmY (COG1901), Trm1 (COG1867), Trm10 (COG2419), Trm14 (COG0116), TruD (COG0585), Tyw3 (COG1590),  (COG2117)
